AMP biosynthesis via salvage pathway in Rhabdornis inornatus

Class: Purine metabolism. Proteins placed by automatic annotation (unreviewed entries).

Sub-pathway: AMP from adenine
Step 1 of 1: adenine phosphoribosyltransferase (EC 2.4.2.7). Genes: Aprt (RHAINO_R10039, A0A7K9LPQ7)
  AMP + diphosphate = 5-phospho-alpha-D-ribose 1-diphosphate + adenine [RHEA:16609]

Sub-pathway: AMP from adenosine
Step 1 of 1: adenosine kinase (EC 2.7.1.20). Genes: Adk (RHAINO_R12290, A0A7K9KLE5)
  adenosine + ATP = AMP + ADP + H(+) [RHEA:20824]
